Methylglyoxal degradation in Dictyocaulus viviparus

Class: Secondary metabolite metabolism. Proteins placed by automatic annotation (unreviewed entries).

Other members. Genes: DICVIV_04696 (A0A0D8XXJ4)
